L-proline biosynthesis in Drosophila busckii

Class: Amino-acid biosynthesis. Proteins placed by automatic annotation (unreviewed entries).

Sub-pathway: L-glutamate 5-semialdehyde from L-glutamate
Step 2 of 2: glutamate-5-semialdehyde dehydrogenase (EC 1.2.1.41); glutamate 5-kinase (EC 2.7.2.11). Genes: Dbus_chr3Lg2406 (A0A0M4EJR2), Dbus_chr3Lg2117 (A0A0M4EL01)
  L-glutamate 5-semialdehyde + phosphate + NADP(+) = L-glutamyl 5-phosphate + NADPH + H(+) [RHEA:19541]
  L-glutamate + ATP = L-glutamyl 5-phosphate + ADP [RHEA:14877]

Sub-pathway: L-glutamate 5-semialdehyde from L-ornithine
Step 1 of 1: ornithine aminotransferase (EC 2.6.1.13). Genes: Dbus_chr3Lg2303 (A0A0M4F1I2)
  a 2-oxocarboxylate + L-ornithine = L-glutamate 5-semialdehyde + an L-alpha-amino acid [RHEA:13877]

Sub-pathway: L-proline from L-glutamate 5-semialdehyde
Step 1 of 1: pyrroline-5-carboxylate reductase (EC 1.5.1.2). Genes: Dbus_chr3Rg814 (A0A0M4EN63), Dbus_chr3Rg1044 (A0A0M5JCD7)
  L-proline + NAD(+) = (S)-1-pyrroline-5-carboxylate + NADH + 2 H(+) [RHEA:14105]
  L-proline + NADP(+) = (S)-1-pyrroline-5-carboxylate + NADPH + 2 H(+) [RHEA:14109]
